Subunit: RPA1
Organism: Homo sapiens

Predicted complexes listed under this subunit:
RPA2, RPA1 [hu.MAP2]
RPA2, RPA1, MSH2 [hu.MAP]
RPA1, MSH2, TFAM [hu.MAP]
RPA1, RPA3, HMCES [hu.MAP3]
RPA2, RPA1, TP53BP1, NT5C3B [hu.MAP2]
RPA2, RPA1, RPA3, RPA4, RPAIN, HMCES [hu.MAP3]
RPA1, TUBA4A, RBM23, TBCB [Compleat, NetworkBlast]
RPA2, RPA1, POLD1, RPA3, SKA3, NUDT5 [Havugimana2012]
RPA2, RPA1, RPA3, RPA4, RPAIN, HMCES, MACROD1 [hu.MAP3]
RPA2, RPA1, RPA3, CDK7, TFAM, RPA4, RPAIN, HMCES [hu.MAP]
PARP1, RPA2, RPA1, POLD1, RPA3, TFAM, RPA4, RPAIN [hu.MAP2]
RPA2, RPA1, RPA3, RPA4, HLTF, RPAIN, HMCES, MACROD1 [hu.MAP3]
PARP1, RPA2, RPA1, RPA3, RPA4, HLTF, RPAIN, HMCES, MACROD1 [hu.MAP3]
PARP1, RPA2, RPA1, POLD1, RPA3, XPC, SSRP1, RPA4, TOM1L2, RPAIN [hu.MAP2]
CLIC1, PARP1, RPA2, RPA1, RPA3, XPC, TP53BP1, RPA4, RPAIN, NT5C3B [hu.MAP2]
CENPX, RPA2, RPA1, MSH6, BLM, PRKDC, RAD51, ATM, TOP3A, ATR, WRN, FANCM, CENPS [Compleat, NetworkBlast]
RPA2, RPA1, MSH6, BLM, PRKDC, RAD51, ATM, ATR, WRN, DMC1, FANCM, DNAJA3, RAD54B [Compleat, NetworkBlast]
MSH4, MSH5, RPA2, MSH3, RPA1, MLH1, MSH2, MRE11, MSH6, BLM, RAD51, ATM, ATR, WRN, EXO1 [Compleat, NetworkBlast]
RPA2, XPA, RPA1, MSH2, CLK2, MSH6, BLM, PRKDC, RAD51, RPA4, ATM, ATR, WRN, FANCM, UBL5 [Compleat, NetworkBlast]
RPA2, XPA, RPA1, MSH2, MRE11, DNA2, MSH6, BLM, PRKDC, RPA4, ATM, TOP3A, ATR, WRN, FANCM [Compleat, NetworkBlast]
RPA2, MSH3, XPA, RPA1, MSH2, MSH6, BLM, UBE2I, PRKDC, RAD51, RPA4, ATM, ATR, WRN, RAD54B [Compleat, NetworkBlast]
RPA2, RPA1, MLH1, MSH2, MSH6, BLM, PRKDC, RAD51, ATM, TOP3A, ATR, WRN, FANCM, CENPS, EXO1 [Compleat, NetworkBlast]
CHEK1, TP53, PARP1, XRCC6, XRCC5, RPA2, RPA1, RPA3, RFC1, BLM, RAD51, ATM, ATR, WRN, TREX1 [Compleat, NetworkBlast]
RPA2, XPA, RPA1, MLH1, MSH2, MSH6, BLM, HSPA2, PRKDC, RAD51, ATM, ATR, WRN, TRMT2A, RAD54B [Compleat, NetworkBlast]
RECQL5, RPA2, RPA1, MSH2, MRE11, DNA2, MSH6, BLM, PRKDC, RAD51, ATM, TOP3A, ATR, WRN, FANCM [Compleat, NetworkBlast]
RAD51B, RAD51C, XRCC3, RAD51D, HSPD1, RPA2, XPA, RPA1, MSH2, MSH6, BLM, RAD51, ATM, ATR, WRN [Compleat, NetworkBlast]
BRD4, SOD1, PARP1, XRCC6, XRCC5, RPA2, RPA1, RPA3, RFC4, RFC2, RFC1, RFC5, TFAM, PARK7, TREX1 [Compleat, NetworkBlast]
BRD4, PARP1, XRCC6, XRCC5, RPA2, RPA1, RPA3, RFC4, RFC2, RFC1, RFC5, TFAM, FHL2, SPHK2, TREX1 [Compleat, NetworkBlast]
BRD4, PARP1, XRCC6, XRCC5, RPA2, RPA1, RPA3, RFC2, RFC1, RFC5, CLK2, TFAM, RAD51, FANCM, TREX1 [Compleat, NetworkBlast]
CENPX, FANCG, FANCA, RPA2, RPA1, BLM, TOP3A, RIF1, FANCM, CENPS, FANCB, RMI2, RMI1, FANCE, FANCF, FANCL [CFinder, Compleat]
POLB, PARP1, XRCC6, RPA2, XRCC1, RPA1, RPA3, LIG3, XPC, RPA4, HLTF, APTX, RPAIN, CHD1L, APLF, HMCES, PNKP, MACROD1, RNF146, TDP1, PARP2 [hu.MAP3]
POLB, PARP1, XRCC6, XRCC5, RPA2, XRCC1, XPA, RPA1, RPA3, CETN2, LIG3, XPC, SSBP1, SSRP1, RPA4, WRN, HLTF, RPAIN, CHD1L, APLF, PRIMPOL, PNKP, MACROD1, RNF146, TDP1, CLEC1B, PARP2 [hu.MAP3]